L-lysine degradation via saccharopine pathway in Spiribacter vilamensis

Class: Amino-acid degradation. Proteins placed by automatic annotation (unreviewed entries).

Sub-pathway: glutaryl-CoA from L-lysine
Step 6 of 6: dihydrolipoyllysine-residue succinyltransferase (EC 2.3.1.61). Genes: EV698_1745 (A0A4Q8D296)
  N(6)-[(R)-dihydrolipoyl]-L-lysyl-[protein] + succinyl-CoA = N(6)-[(R)-S(8)-succinyldihydrolipoyl]-L-lysyl-[protein] + CoA [RHEA:15213]
